S-adenosyl-L-methionine biosynthesis in Mesoplasma melaleucae

Class: Amino-acid biosynthesis. Proteins placed by automatic annotation (unreviewed entries).

Sub-pathway: S-adenosyl-L-methionine from L-methionine
Step 1 of 1: methionine adenosyltransferase (EC 2.5.1.6). Genes: metK (EMELA_v1c02840, A0A2K8NVR5)
  L-methionine + ATP + H2O = S-adenosyl-L-methionine + phosphate + diphosphate [RHEA:21080]
